A KEGG organism pathway
Organism: Corynebacterium terpenotabidum (Prokaryotes > Bacteria > Actinomycetota > Corynebacterium)
The steps and any description are KEGG's general ones. This genome's genes are matched to them by orthology.

Reactions
* L-Glutamate => L-Glutamyl 5-phosphate. ATP + L-Glutamate <=> ADP + L-Glutamyl 5-phosphate (R00239, EC 2.7.2.11). Catalysed by glutamate 5-kinase: A606_03615.
* L-Glutamyl 5-phosphate => L-Glutamate 5-semialdehyde. L-Glutamate 5-semialdehyde + Orthophosphate + NADP+ <=> L-Glutamyl 5-phosphate + NADPH + H+ (R03313, EC 1.2.1.41). Catalysed by glutamate-5-semialdehyde dehydrogenase: proA (A606_03620).

The pathway described above: Carbapenem biosynthesis - Corynebacterium terpenotabidum
KEGG pathway cter00332
Class: Metabolism > Biosynthesis of other secondary metabolites
